A KEGG organism pathway
Organism: Fervidobacterium gondwanense (Prokaryotes > Bacteria > Thermotogota > Fervidobacterium)
Projected from a reference pathway through KEGG orthologs, so not all of it need apply to this organism.
Only part of this genome's gene assignments is listed here.

[Interactions and regulation (reference wiring, genes placed by orthology)]
- cheC binds cheD.
- cheD activates QO060_08300 [mcp].
- QO060_08300 [mcp] activates QO060_03340 [cheA].
- Maltose activates QO060_03940 [malE].

[Genes]
- fliG (QO060_04345): flagellar motor switch protein FliG [K02410]
- fliM (QO060_10115): flagellar motor switch protein FliM [K02416]
- fliY (QO060_10110): flagellar motor switch protein FliN [K02417]
- QO060_08300: methyl-accepting chemotaxis protein [K03406]
- QO060_03340: chemotaxis protein CheA [K03407; EC 2.7.13.3]
- cheC (QO060_01325): chemotaxis protein CheC [K03410]
- cheD (QO060_01330): chemotaxis protein CheD [K03411; EC 3.5.1.44]
- QO060_03940: maltose ABC transporter substrate-binding protein [K10108]

This pathway is Bacterial chemotaxis - Fervidobacterium gondwanense.
KEGG pathway fgw02030
Class: Cellular Processes > Cell motility
